Organism: Seriola lalandi dorsalis. Proteins placed by automatic annotation (unreviewed entries).

Sub-pathway: isopentenyl diphosphate from (R)-mevalonate
Step 2 of 3: phosphomevalonate kinase (EC 2.7.4.2). Genes: ENSSLDG00000007399.1 (A0A3B4WZC8)
  (R)-5-phosphomevalonate + ATP = (R)-5-diphosphomevalonate + ADP [RHEA:16341]

Not placed at a step:
Other members. Genes: ENSSLDG00000009819.1 (A0A3B4XK44), ENSSLDG00000025279.1 (A0A3B4YR92)

Pathway: isopentenyl diphosphate biosynthesis via mevalonate pathway (isoprenoid biosynthesis) in Seriola lalandi dorsalis.
